GTF2B: predicted functional interactions
Reactome functional interaction network. Organism: Homo sapiens.

GTF2B has a predicted functional interaction (classifier score) with BRD4 (0.89), CREBBP (0.93), CTDP1 (0.90), DRAP1 (0.96), EP300 (0.92), FBL (0.89), MED10 (0.94), MED11 (0.98), MED14 (0.94), MED15 (0.96), MED16 (0.98), MED17 (0.94), MED18 (0.98), MED19 (0.96), MED20 (0.98), MED21 (0.94), MED22 (0.96), MED23 (0.98), MED24 (0.91), MED25 (0.91), MED26 (0.94), MED27 (0.96), MED28 (0.96), MED29 (0.96), MED30 (0.91), MED31 (0.98), MED4 (0.98), MED6 (0.98), MED7 (0.91), MED8 (0.98), MED9 (0.91), NCOA1 (0.89), NCOR1 (0.89), POLR2J2 (0.88), POLR2J3 (0.88), RPA1 (0.89), TADA2A (0.92), TBPL1 (0.95), TBPL2 (0.92), TCEA1 (0.99), WWP2 (0.89).